One subsystem of 16bestgem Heterosigma akashiwo, a genome-scale metabolic model of Heterosigma akashiwo: 4 reactions and 5 genes.

1. RXN-12203
   starch + ATP + H2O → a 6-phosphogluco-amylopectin + AMP + phosphate  (cytosol)
   Genes: (H_akashiwo_Contig93_52_1) or (H_akashiwo_Contig898_3_1) or (H_akashiwo_Contig80_16_1)

2. RXN-12278
   an exposed unphosphorylated, unbranched malto-oligosaccharide tail on amylopectin + H2O → amylopectin + maltose  (cytosol)
   Genes: (H_akashiwo_Contig127_19_1) or (H_akashiwo_Contig8_63_1)

3. RXN-12279
   an exposed unphosphorylated, unbranched malto-oligosaccharide tail on amylopectin + H2O → maltose + an exposed unphosphorylated, (α-1,6)-branched malto-oligosaccharide tail on amylopectin  (cytosol)
   Genes: (H_akashiwo_Contig8_63_1) or (H_akashiwo_Contig127_19_1)

4. RXN-12384
   a linear malto-oligosaccharide + H2O → a linear malto-oligosaccharide + maltose  (cytosol)
   Genes: (H_akashiwo_Contig8_63_1) or (H_akashiwo_Contig127_19_1)

Genes: H_akashiwo_Contig93_52_1, H_akashiwo_Contig898_3_1, H_akashiwo_Contig80_16_1, H_akashiwo_Contig127_19_1, H_akashiwo_Contig8_63_1

Subsystem: starch degradation II